A KEGG organism pathway
Organism: Plasmodium vivax (Eukaryotes > Protists > Alveolates > Apicomplexans)
Derived from the reference map by orthology, which does not show that the pathway is active here.

## Interactions and regulation (reference wiring, genes placed by orthology)
- Key: -> activation, -| inhibition, => induced expression, =| repressed expression, --- binding, -+- dissociation, ..> indirect effect, -/- lost interaction, ... state change.
- PVX_091515 [RAN] --- PVX_119270 [XPO1]

## Genes
- PVX_100900: HD domain containing protein [K22544; EC 3.1.5.-]
- PVX_089200: histone acetyltransferase Gcn5, putative [K06062; EC 2.3.1.48]
- PVX_111225: transcription factor, putative [K15171]
- PVX_113680: trancription factor, putative [K15172]
- PVX_119270: exportin 1, putative [K14290]
- PVX_091515: GTP-binding nuclear protein Ran, putative [K07936]
- PVX_101075: vacuolar sorting protein SNF7, putative [K12194]
- PVX_117590: ATPase, putative [K12196]

Name of this pathway: Viral life cycle - HIV-1 - Plasmodium vivax
KEGG pathway pvx03250
Class: Genetic Information Processing > Information processing in viruses
